MapMan bin: Coenzyme metabolism > iron-sulfur cluster assembly machinery > cytosolic CIA system > assembly phase > electron donor complex > component TAH18
Species: Physcomitrium patens
Database: MapMan bin assignment (PLAZA 5.0)
Identifier: 7.11.3.1.1.2
Parent bin: Coenzyme metabolism > iron-sulfur cluster assembly machinery > cytosolic CIA system > assembly phase > electron donor complex

Genes assigned to this bin (1):
- LOC112286959 (NADPH-dependent diflavin oxidoreductase 1)
